Terpenoid backbone biosynthesis - Corticium candelabrum
KEGG pathway cclm00900
Organism: Corticium candelabrum (Eukaryotes > Animals > other Metazoa > Poriferans)
Genes are placed on KEGG's reference pathway by orthology. The organism may not use every step.
Only part of this genome's gene assignments is listed here.
Class: Metabolism > Metabolism of terpenoids and polyketides

Terpenoids, also known as isoprenoids, are a large class of natural products consisting of isoprene (C5) units. There are two biosynthetic pathways, the mevalonate pathway and the non-mevalonate pathway or the MEP/DOXP pathway, for the terpenoid building blocks: isopentenyl diphosphate (IPP) and dimethylallyl diphosphate (DMAPP). The action of prenyltransferases then generates higher-order building blocks: geranyl diphosphate (GPP), farsenyl diphosphate (FPP), and geranylgeranyl diphosphate (GGPP), which are the precursors of monoterpenoids (C10), sesquiterpenoids (C15), and diterpenoids (C20), respectively. Condensation of these building blocks gives rise to the precursors of sterols (C30) and carotenoids (C40). The MEP/DOXP pathway is absent in higher animals and fungi, but in green plants the MEP/DOXP and mevalonate pathways co-exist in separate cellular compartments. The MEP/DOXP pathway, operating in the plastids, is responsible for the formation of essential oil monoterpenes and linalyl acetate, some sesquiterpenes, diterpenes, and carotenoids and phytol. The mevalonate pathway, operating in the cytosol, gives rise to triterpenes, sterols, and most sesquiterpenes.

C5 isoprenoid biosynthesis, mevalonate pathway (module M00095, complete in this genome):
1) Acetyl-CoA <=> Acetoacetyl-CoA. Reaction R00238.
2) Acetoacetyl-CoA + Acetyl-CoA => (S)-3-Hydroxy-3-methylglutaryl-CoA. (S)-3-Hydroxy-3-methylglutaryl-CoA + CoA <=> Acetyl-CoA + H2O + Acetoacetyl-CoA (R01978, EC 2.3.3.10). Catalysed by hydroxymethylglutaryl-CoA synthase: 134185339.
3) (S)-3-Hydroxy-3-methylglutaryl-CoA => (R)-Mevalonate. (R)-Mevalonate + CoA + 2 NADP+ <=> (S)-3-Hydroxy-3-methylglutaryl-CoA + 2 NADPH + 2 H+ (R02082, EC 1.1.1.34). Catalysed by hydroxymethylglutaryl-CoA reductase (NADPH): 134192288.
4) (R)-Mevalonate => (R)-5-Phosphomevalonate. ATP + (R)-Mevalonate <=> ADP + (R)-5-Phosphomevalonate (R02245, EC 2.7.1.36). Catalysed by mevalonate kinase: 134178330.
5) (R)-5-Phosphomevalonate => (R)-5-Diphosphomevalonate. ATP + (R)-5-Phosphomevalonate <=> ADP + (R)-5-Diphosphomevalonate (R03245, EC 2.7.4.2). Catalysed by phosphomevalonate kinase: 134184810.
6) (R)-5-Diphosphomevalonate => Isopentenyl diphosphate. Reaction R01121.
7) Isopentenyl diphosphate <=> Dimethylallyl diphosphate (R01123, EC 5.3.3.2). Catalysed by isopentenyl-diphosphate Delta-isomerase: 134196422.

C10-C20 isoprenoid biosynthesis, non-plant eukaryotes (module M00367, complete in this genome):
1) Dimethylallyl diphosphate + Isopentenyl diphosphate => Geranyl diphosphate. Dimethylallyl diphosphate + Isopentenyl diphosphate <=> Diphosphate + Geranyl diphosphate (R01658, EC 2.5.1.1). Catalysed by farnesyl diphosphate synthase: 134197086.
2) Geranyl diphosphate + Isopentenyl diphosphate => trans,trans-Farnesyl diphosphate. Geranyl diphosphate + Isopentenyl diphosphate <=> Diphosphate + trans,trans-Farnesyl diphosphate (R02003, EC 2.5.1.10). Catalysed by farnesyl diphosphate synthase: 134197086.
3) trans,trans-Farnesyl diphosphate + Isopentenyl diphosphate => Geranylgeranyl diphosphate. Reaction R02061.

Further reactions:
- trans,trans-Farnesyl diphosphate => ditrans,polycis-Polyprenyl diphosphate. trans,trans-Farnesyl diphosphate + n Isopentenyl diphosphate <=> ditrans,polycis-Polyprenyl diphosphate + n Diphosphate (R05556, EC 2.5.1.87). Catalysed by ditrans,polycis-polyprenyl diphosphate synthase: 134186708; dehydrodolichyl diphosphate syntase complex subunit NUS1: 134187376.
- trans,trans-Farnesyl diphosphate => all-trans-Decaprenyl diphosphate. trans,trans-Farnesyl diphosphate + 7 Isopentenyl diphosphate <=> all-trans-Decaprenyl diphosphate + 7 Diphosphate (R09249, EC 2.5.1.91). Catalysed by decaprenyl-diphosphate synthase subunit 2: 134187360.
- trans,trans-Farnesyl diphosphate => S-Farnesyl protein. trans,trans-Farnesyl diphosphate + Protein-cysteine <=> S-Farnesyl protein + Diphosphate (R09844, EC 2.5.1.58). Catalysed by protein farnesyltransferase subunit beta: 134176207; protein farnesyltransferase/geranylgeranyltransferase type-1 subunit alpha: 134186065.
- S-Farnesyl protein => Protein C-terminal S-farnesyl-L-cysteine. S-Farnesyl protein + H2O <=> Protein C-terminal S-farnesyl-L-cysteine + Peptide (R09845, EC 3.4.24.84). Catalysed by STE24 endopeptidase: 134186638; intramembrane prenyl-peptidase: 134179808.
- Protein C-terminal S-farnesyl-L-cysteine => Protein C-terminal S-farnesyl-L-cysteine methyl ester. S-Adenosyl-L-methionine + Protein C-terminal S-farnesyl-L-cysteine <=> S-Adenosyl-L-homocysteine + Protein C-terminal S-farnesyl-L-cysteine methyl ester (R04496, EC 2.1.1.100). Catalysed by protein-S-isoprenylcysteine O-methyltransferase: 134190732.
- Farnesylcysteine => 2-trans,6-trans-Farnesal. Farnesylcysteine + Oxygen + H2O <=> 2-trans,6-trans-Farnesal + L-Cysteine + Hydrogen peroxide (R09562, EC 1.8.3.5, 1.8.3.6). Catalysed by prenylcysteine oxidase / farnesylcysteine lyase: 134180948.

Modules complete in this genome:
- C10-C20 isoprenoid biosynthesis, non-plant eukaryotes (M00367)
- C5 isoprenoid biosynthesis, mevalonate pathway (M00095)
